One subsystem of EMBL GEMs Arhodomonas aquaeolei DSM 8974, a genome-scale metabolic model of Arhodomonas aquaeolei DSM 8974: 3 reactions and 8 genes.
The model file names no subsystems; reactions are grouped by the subsystem or pathway that their identifiers have in BiGG, VMH, KEGG or MetaCyc, so a group may be only a fragment of its pathway.

reaction | equation | compartment | EC | gene rule | PMID
Glycolate oxidase | Glycolate + O2 -> Glyoxylate + Hydrogen peroxide | cytosol | 1.1.3.15 | WP_018717528.1 or WP_018719417.1 or (WP_018716994.1 and WP_018716995.1 and WP_018716996.1) | -
Glyoxylate oxidase | Glyoxylate + H2O + Nicotinamide adenine dinucleotide -> 2 H+ + Nicotinamide adenine dinucleotide - reduced + Oxalate | cytosol | - | WP_018716487.1 or WP_018719122.1 | -
Glycine oxidase | Glycine + H2O + O2 -> Glyoxylate + Hydrogen peroxide + Ammonium | cytosol | 1.4.3.19, 1.4.3.3 | WP_018716679.1 | -

Genes: WP_018716487.1, WP_018719122.1, WP_018717528.1, WP_018719417.1, WP_018716994.1, WP_018716995.1, WP_018716996.1, WP_018716679.1

Subsystem: Glyoxylate and dicarboxylate metabolism